Fatty acid biosynthesis - Akkermansia glycaniphila
KEGG pathway agl00061
Organism: Akkermansia glycaniphila (Prokaryotes > Bacteria > Verrucomicrobiota > Akkermansia)
Genes are placed on KEGG's reference pathway by orthology. The organism may not use every step.
Class: Metabolism > Lipid metabolism

## Fatty acid biosynthesis, elongation (module M00083, complete in this genome)
1. Acetyl-[acyl-carrier protein] + Malonyl-[acyl-carrier protein] => Acetoacetyl-[acp]. Acetyl-[acyl-carrier protein] + Malonyl-[acyl-carrier protein] <=> Acetoacetyl-[acp] + CO2 + Acyl-carrier protein (R04355, EC 2.3.1.179). Catalysed by 3-oxoacyl-[acyl-carrier-protein] synthase II: PYTT_1586.
2. Acetoacetyl-[acp] <=> (3R)-3-Hydroxybutanoyl-[acyl-carrier protein]. (3R)-3-Hydroxybutanoyl-[acyl-carrier protein] + NADP+ <=> Acetoacetyl-[acp] + NADPH + H+ (R04533, EC 1.1.1.100). Catalysed by 3-oxoacyl-[acyl-carrier protein] reductase: PYTT_1681.
3. (3R)-3-Hydroxybutanoyl-[acyl-carrier protein] <=> But-2-enoyl-[acyl-carrier protein]. (3R)-3-Hydroxybutanoyl-[acyl-carrier protein] <=> But-2-enoyl-[acyl-carrier protein] + H2O (R04428, EC 4.2.1.59). Catalysed by UDP-3-O-[3-hydroxymyristoyl] N-acetylglucosamine deacetylase / 3-hydroxyacyl-[acyl-carrier-protein] dehydratase: PYTT_2075.
4. But-2-enoyl-[acyl-carrier protein] <=> Butyryl-[acp]. Butyryl-[acp] + NAD+ <=> But-2-enoyl-[acyl-carrier protein] + NADH + H+ (R04429, EC 1.3.1.9). Catalysed by enoyl-[acyl-carrier protein] reductase I: PYTT_0007. Alternatively: Butyryl-[acp] + NADP+ <=> But-2-enoyl-[acyl-carrier protein] + NADPH + H+ (R04430, EC 1.3.1.10, 1.3.1.-). Catalysed by enoyl-[acyl-carrier protein] reductase I: PYTT_0007; mitochondrial enoyl-[acyl-carrier protein] reductase / trans-2-enoyl-CoA reductase: PYTT_1108.
5. Butyryl-[acp] + Malonyl-[acyl-carrier protein] => 3-Oxohexanoyl-[acp]. Butyryl-[acp] + Malonyl-[acyl-carrier protein] <=> 3-Oxohexanoyl-[acp] + CO2 + Acyl-carrier protein (R04952, EC 2.3.1.179). Catalysed by 3-oxoacyl-[acyl-carrier-protein] synthase II: PYTT_1586.
6. 3-Oxohexanoyl-[acp] <=> (3R)-3-Hydroxyhexanoyl-[acyl-carrier protein]. (3R)-3-Hydroxyhexanoyl-[acyl-carrier protein] + NADP+ <=> 3-Oxohexanoyl-[acp] + NADPH + H+ (R04953, EC 1.1.1.100). Catalysed by 3-oxoacyl-[acyl-carrier protein] reductase: PYTT_1681.
7. (3R)-3-Hydroxyhexanoyl-[acyl-carrier protein] <=> trans-Hex-2-enoyl-[acp]. (3R)-3-Hydroxyhexanoyl-[acyl-carrier protein] <=> trans-Hex-2-enoyl-[acp] + H2O (R04954, EC 4.2.1.59). Catalysed by UDP-3-O-[3-hydroxymyristoyl] N-acetylglucosamine deacetylase / 3-hydroxyacyl-[acyl-carrier-protein] dehydratase: PYTT_2075.
8. trans-Hex-2-enoyl-[acp] <=> Hexanoyl-[acp]. Hexanoyl-[acp] + NAD+ <=> trans-Hex-2-enoyl-[acp] + NADH + H+ (R04955, EC 1.3.1.9). Catalysed by enoyl-[acyl-carrier protein] reductase I: PYTT_0007. Alternatively: Hexanoyl-[acp] + NADP+ <=> trans-Hex-2-enoyl-[acp] + NADPH + H+ (R04956, EC 1.3.1.10, 1.3.1.-). Catalysed by enoyl-[acyl-carrier protein] reductase I: PYTT_0007; mitochondrial enoyl-[acyl-carrier protein] reductase / trans-2-enoyl-CoA reductase: PYTT_1108.
9. Hexanoyl-[acp] + Malonyl-[acyl-carrier protein] => 3-Oxooctanoyl-[acp]. Hexanoyl-[acp] + Malonyl-[acyl-carrier protein] <=> 3-Oxooctanoyl-[acp] + CO2 + Acyl-carrier protein (R04957, EC 2.3.1.179). Catalysed by 3-oxoacyl-[acyl-carrier-protein] synthase II: PYTT_1586.
10. 3-Oxooctanoyl-[acp] <=> (3R)-3-Hydroxyoctanoyl-[acyl-carrier protein]. (3R)-3-Hydroxyoctanoyl-[acyl-carrier protein] + NADP+ <=> 3-Oxooctanoyl-[acp] + NADPH + H+ (R04536, EC 1.1.1.100). Catalysed by 3-oxoacyl-[acyl-carrier protein] reductase: PYTT_1681.
11. (3R)-3-Hydroxyoctanoyl-[acyl-carrier protein] <=> trans-Oct-2-enoyl-[acp]. (3R)-3-Hydroxyoctanoyl-[acyl-carrier protein] <=> trans-Oct-2-enoyl-[acp] + H2O (R04537, EC 4.2.1.59). Catalysed by UDP-3-O-[3-hydroxymyristoyl] N-acetylglucosamine deacetylase / 3-hydroxyacyl-[acyl-carrier-protein] dehydratase: PYTT_2075.
12. trans-Oct-2-enoyl-[acp] <=> Octanoyl-[acp]. Octanoyl-[acp] + NAD+ <=> trans-Oct-2-enoyl-[acp] + NADH + H+ (R04958, EC 1.3.1.9). Catalysed by enoyl-[acyl-carrier protein] reductase I: PYTT_0007. Alternatively: Octanoyl-[acp] + NADP+ <=> trans-Oct-2-enoyl-[acp] + NADPH + H+ (R04959, EC 1.3.1.10, 1.3.1.-). Catalysed by enoyl-[acyl-carrier protein] reductase I: PYTT_0007; mitochondrial enoyl-[acyl-carrier protein] reductase / trans-2-enoyl-CoA reductase: PYTT_1108.
13. Octanoyl-[acp] + Malonyl-[acyl-carrier protein] => 3-Oxodecanoyl-[acp]. Octanoyl-[acp] + Malonyl-[acyl-carrier protein] <=> 3-Oxodecanoyl-[acp] + CO2 + Acyl-carrier protein (R04960, EC 2.3.1.179). Catalysed by 3-oxoacyl-[acyl-carrier-protein] synthase II: PYTT_1586.
14. 3-Oxodecanoyl-[acp] <=> (3R)-3-Hydroxydecanoyl-[acyl-carrier protein]. (3R)-3-Hydroxydecanoyl-[acyl-carrier protein] + NADP+ <=> 3-Oxodecanoyl-[acp] + NADPH (R04534, EC 1.1.1.100). Catalysed by 3-oxoacyl-[acyl-carrier protein] reductase: PYTT_1681.
15. (3R)-3-Hydroxydecanoyl-[acyl-carrier protein] <=> trans-Dec-2-enoyl-[acp]. (3R)-3-Hydroxydecanoyl-[acyl-carrier protein] <=> trans-Dec-2-enoyl-[acp] + H2O (R04535, EC 4.2.1.59). Catalysed by UDP-3-O-[3-hydroxymyristoyl] N-acetylglucosamine deacetylase / 3-hydroxyacyl-[acyl-carrier-protein] dehydratase: PYTT_2075.
16. trans-Dec-2-enoyl-[acp] <=> Decanoyl-[acp]. Decanoyl-[acp] + NAD+ <=> trans-Dec-2-enoyl-[acp] + NADH + H+ (R04961, EC 1.3.1.9). Catalysed by enoyl-[acyl-carrier protein] reductase I: PYTT_0007. Alternatively: Decanoyl-[acp] + NADP+ <=> trans-Dec-2-enoyl-[acp] + NADPH + H+ (R04962, EC 1.3.1.10, 1.3.1.-). Catalysed by enoyl-[acyl-carrier protein] reductase I: PYTT_0007; mitochondrial enoyl-[acyl-carrier protein] reductase / trans-2-enoyl-CoA reductase: PYTT_1108.
17. Decanoyl-[acp] + Malonyl-[acyl-carrier protein] => 3-Oxododecanoyl-[acp]. Decanoyl-[acp] + Malonyl-[acyl-carrier protein] <=> 3-Oxododecanoyl-[acp] + CO2 + Acyl-carrier protein (R04963, EC 2.3.1.179). Catalysed by 3-oxoacyl-[acyl-carrier-protein] synthase II: PYTT_1586.
18. 3-Oxododecanoyl-[acp] <=> (3R)-3-Hydroxydodecanoyl-[acyl-carrier protein]. (3R)-3-Hydroxydodecanoyl-[acyl-carrier protein] + NADP+ <=> 3-Oxododecanoyl-[acp] + NADPH + H+ (R04964, EC 1.1.1.100). Catalysed by 3-oxoacyl-[acyl-carrier protein] reductase: PYTT_1681.
19. (3R)-3-Hydroxydodecanoyl-[acyl-carrier protein] <=> trans-Dodec-2-enoyl-[acp]. (3R)-3-Hydroxydodecanoyl-[acyl-carrier protein] <=> trans-Dodec-2-enoyl-[acp] + H2O (R04965, EC 4.2.1.59). Catalysed by UDP-3-O-[3-hydroxymyristoyl] N-acetylglucosamine deacetylase / 3-hydroxyacyl-[acyl-carrier-protein] dehydratase: PYTT_2075.
20. trans-Dodec-2-enoyl-[acp] <=> Dodecanoyl-[acyl-carrier protein]. Dodecanoyl-[acyl-carrier protein] + NAD+ <=> trans-Dodec-2-enoyl-[acp] + NADH + H+ (R04724, EC 1.3.1.9). Catalysed by enoyl-[acyl-carrier protein] reductase I: PYTT_0007. Alternatively: Dodecanoyl-[acyl-carrier protein] + NADP+ <=> trans-Dodec-2-enoyl-[acp] + NADPH + H+ (R04725, EC 1.3.1.10, 1.3.1.-). Catalysed by enoyl-[acyl-carrier protein] reductase I: PYTT_0007; mitochondrial enoyl-[acyl-carrier protein] reductase / trans-2-enoyl-CoA reductase: PYTT_1108.
21. Dodecanoyl-[acyl-carrier protein] + Malonyl-[acyl-carrier protein] => 3-Oxotetradecanoyl-[acp]. Dodecanoyl-[acyl-carrier protein] + Malonyl-[acyl-carrier protein] <=> 3-Oxotetradecanoyl-[acp] + CO2 + Acyl-carrier protein (R04726, EC 2.3.1.179). Catalysed by 3-oxoacyl-[acyl-carrier-protein] synthase II: PYTT_1586.
22. 3-Oxotetradecanoyl-[acp] <=> (3R)-3-Hydroxytetradecanoyl-[acyl-carrier protein]. (3R)-3-Hydroxytetradecanoyl-[acyl-carrier protein] + NADP+ <=> 3-Oxotetradecanoyl-[acp] + NADPH + H+ (R04566, EC 1.1.1.100). Catalysed by 3-oxoacyl-[acyl-carrier protein] reductase: PYTT_1681.
23. (3R)-3-Hydroxytetradecanoyl-[acyl-carrier protein] <=> trans-Tetradec-2-enoyl-[acp]. (3R)-3-Hydroxytetradecanoyl-[acyl-carrier protein] <=> trans-Tetradec-2-enoyl-[acp] + H2O (R04568, EC 4.2.1.59). Catalysed by UDP-3-O-[3-hydroxymyristoyl] N-acetylglucosamine deacetylase / 3-hydroxyacyl-[acyl-carrier-protein] dehydratase: PYTT_2075.
24. trans-Tetradec-2-enoyl-[acp] <=> Tetradecanoyl-[acp]. Tetradecanoyl-[acp] + NAD+ <=> trans-Tetradec-2-enoyl-[acp] + NADH + H+ (R04966, EC 1.3.1.9). Catalysed by enoyl-[acyl-carrier protein] reductase I: PYTT_0007. Alternatively: Tetradecanoyl-[acp] + NADP+ <=> trans-Tetradec-2-enoyl-[acp] + NADPH + H+ (R04967, EC 1.3.1.10, 1.3.1.-). Catalysed by enoyl-[acyl-carrier protein] reductase I: PYTT_0007; mitochondrial enoyl-[acyl-carrier protein] reductase / trans-2-enoyl-CoA reductase: PYTT_1108.
25. Tetradecanoyl-[acp] + Malonyl-[acyl-carrier protein] => 3-Oxohexadecanoyl-[acp]. Tetradecanoyl-[acp] + Malonyl-[acyl-carrier protein] <=> 3-Oxohexadecanoyl-[acp] + CO2 + Acyl-carrier protein (R04968, EC 2.3.1.179). Catalysed by 3-oxoacyl-[acyl-carrier-protein] synthase II: PYTT_1586.
26. 3-Oxohexadecanoyl-[acp] <=> (3R)-3-Hydroxypalmitoyl-[acyl-carrier protein]. (3R)-3-Hydroxypalmitoyl-[acyl-carrier protein] + NADP+ <=> 3-Oxohexadecanoyl-[acp] + NADPH + H+ (R04543, EC 1.1.1.100). Catalysed by 3-oxoacyl-[acyl-carrier protein] reductase: PYTT_1681.
27. (3R)-3-Hydroxypalmitoyl-[acyl-carrier protein] <=> trans-Hexadec-2-enoyl-[acp]. (3R)-3-Hydroxypalmitoyl-[acyl-carrier protein] <=> trans-Hexadec-2-enoyl-[acp] + H2O (R04544, EC 4.2.1.59). Catalysed by UDP-3-O-[3-hydroxymyristoyl] N-acetylglucosamine deacetylase / 3-hydroxyacyl-[acyl-carrier-protein] dehydratase: PYTT_2075.
28. trans-Hexadec-2-enoyl-[acp] <=> Hexadecanoyl-[acp]. Hexadecanoyl-[acp] + NAD+ <=> trans-Hexadec-2-enoyl-[acp] + NADH + H+ (R04969, EC 1.3.1.9). Catalysed by enoyl-[acyl-carrier protein] reductase I: PYTT_0007. Alternatively: Hexadecanoyl-[acp] + NADP+ <=> trans-Hexadec-2-enoyl-[acp] + NADPH + H+ (R04970, EC 1.3.1.10, 1.3.1.-). Catalysed by enoyl-[acyl-carrier protein] reductase I: PYTT_0007; mitochondrial enoyl-[acyl-carrier protein] reductase / trans-2-enoyl-CoA reductase: PYTT_1108.

## Fatty acid biosynthesis, initiation (module M00082, partly present)
1. Acetyl-CoA <=> Malonyl-CoA. Reaction R00742. No gene is listed for this step.
2. Malonyl-CoA => Malonyl-[acyl-carrier protein]. Malonyl-CoA + Acyl-carrier protein <=> CoA + Malonyl-[acyl-carrier protein] (R01626, EC 2.3.1.39). Catalysed by [acyl-carrier-protein] S-malonyltransferase: PYTT_1892.
3. From the substrate of step 1: Acetyl-CoA => Acetyl-[acyl-carrier protein]. Reaction R01624. No gene is listed for this step.
4. Acetyl-[acyl-carrier protein] + Malonyl-[acyl-carrier protein] => Acetoacetyl-[acp]. Reaction R04355 (PYTT_1586), as in step 1 of module M00083.
- Alternative to steps 3-4: Acetyl-CoA + Malonyl-[acyl-carrier protein] => Acetoacetyl-[acp]. Acetyl-CoA + Malonyl-[acyl-carrier protein] <=> Acetoacetyl-[acp] + CoA + CO2 (R10707, EC 2.3.1.180). Catalysed by 3-oxoacyl-[acyl-carrier-protein] synthase III: PYTT_0684.

## Further reactions
- Acyl-[acyl-carrier protein] + Malonyl-[acyl-carrier protein] => 3-Oxoacyl-[acyl-carrier protein]. Acyl-[acyl-carrier protein] + Malonyl-[acyl-carrier protein] <=> 3-Oxoacyl-[acyl-carrier protein] + CO2 + Acyl-carrier protein (R02768, EC 2.3.1.179). Catalysed by 3-oxoacyl-[acyl-carrier-protein] synthase II: PYTT_1586.
- 3-Oxoacyl-[acyl-carrier protein] <=> (3R)-3-Hydroxyacyl-[acyl-carrier protein]. (3R)-3-Hydroxyacyl-[acyl-carrier protein] + NADP+ <=> 3-Oxoacyl-[acyl-carrier protein] + NADPH + H+ (R02767, EC 1.1.1.100). Catalysed by 3-oxoacyl-[acyl-carrier protein] reductase: PYTT_1681.
- (3R)-3-Hydroxyacyl-[acyl-carrier protein] <=> trans-2,3-Dehydroacyl-[acyl-carrier protein]. (3R)-3-Hydroxyacyl-[acyl-carrier protein] <=> trans-2,3-Dehydroacyl-[acyl-carrier protein] + H2O (R10208, EC 4.2.1.59). Catalysed by UDP-3-O-[3-hydroxymyristoyl] N-acetylglucosamine deacetylase / 3-hydroxyacyl-[acyl-carrier-protein] dehydratase: PYTT_2075.
- trans-2,3-Dehydroacyl-[acyl-carrier protein] <=> Acyl-[acyl-carrier protein]. Acyl-[acyl-carrier protein] + NAD+ <=> trans-2,3-Dehydroacyl-[acyl-carrier protein] + NADH + H+ (R01403, EC 1.3.1.9). Catalysed by enoyl-[acyl-carrier protein] reductase I: PYTT_0007.
- trans-2,3-Dehydroacyl-[acyl-carrier protein] <=> Acyl-[acyl-carrier protein]. Acyl-[acyl-carrier protein] + NADP+ <=> trans-2,3-Dehydroacyl-[acyl-carrier protein] + NADPH + H+ (R01404, EC 1.3.1.10, 1.3.1.-). Catalysed by enoyl-[acyl-carrier protein] reductase I: PYTT_0007; mitochondrial enoyl-[acyl-carrier protein] reductase / trans-2-enoyl-CoA reductase: PYTT_1108.
- Hexadecanoyl-[acp] + Malonyl-[acyl-carrier protein] => 3-Oxostearoyl-[acp]. Hexadecanoyl-[acp] + Malonyl-[acyl-carrier protein] <=> 3-Oxostearoyl-[acp] + Acyl-carrier protein + CO2 (R07762, EC 2.3.1.179). Catalysed by 3-oxoacyl-[acyl-carrier-protein] synthase II: PYTT_1586.
- 3-Oxostearoyl-[acp] <=> (3R)-3-Hydroxyoctadecanoyl-[acyl-carrier protein]. 3-Oxostearoyl-[acp] + NADPH + H+ <=> (3R)-3-Hydroxyoctadecanoyl-[acyl-carrier protein] + NADP+ (R07763, EC 1.1.1.100). Catalysed by 3-oxoacyl-[acyl-carrier protein] reductase: PYTT_1681.
- (2E)-Octadecenoyl-[acp] <=> Octadecanoyl-[acyl-carrier protein]. (2E)-Octadecenoyl-[acp] + NADH + H+ <=> Octadecanoyl-[acyl-carrier protein] + NAD+ (R07765, EC 1.3.1.9). Catalysed by enoyl-[acyl-carrier protein] reductase I: PYTT_0007.

## Other genes on the map
- PYTT_0625: acyl carrier: acyl carrier protein [K02078]

## Modules complete in this genome
- Fatty acid biosynthesis, elongation (M00083)
